Organism: Pedobacter psychrophilus. Proteins placed by automatic annotation (unreviewed entries).

Sub-pathway: L-histidine from 5-phospho-alpha-D-ribose 1-diphosphate
Step 1 of 9: ATP phosphoribosyltransferase (EC 2.4.2.17). Genes: hisG (A5893_08765, A0A179DF28)
  1-(5-phospho-beta-D-ribosyl)-ATP + diphosphate = 5-phospho-alpha-D-ribose 1-diphosphate + ATP [RHEA:18473]
Step 3 of 9: phosphoribosyl-AMP cyclohydrolase (EC 3.5.4.19); phosphoribosyl-ATP diphosphatase (EC 3.6.1.31). Genes: hisI (A5893_08720, A0A179DF33)
  1-(5-phospho-beta-D-ribosyl)-5'-AMP + H2O = 1-(5-phospho-beta-D-ribosyl)-5-[(5-phospho-beta-D-ribosylamino)methylideneamino]imidazole-4-carboxamide [RHEA:20049]
  1-(5-phospho-beta-D-ribosyl)-ATP + H2O = 1-(5-phospho-beta-D-ribosyl)-5'-AMP + diphosphate + H(+) [RHEA:22828]
Step 4 of 9: 1-(5-phosphoribosyl)-5-[(5-phosphoribosylamino)methylideneamino]imidazole-4-carboxamide isomerase (EC 5.3.1.16). Genes: hisA (A5893_08740, A0A179DG35)
  1-(5-phospho-beta-D-ribosyl)-5-[(5-phospho-beta-D-ribosylamino)methylideneamino]imidazole-4-carboxamide = 5-[(5-phospho-1-deoxy-D-ribulos-1-ylimino)methylamino]-1-(5-phospho-beta-D-ribosyl)imidazole-4-carboxamide [RHEA:15469]
Step 5 of 9: imidazole glycerol-phosphate synthase (EC 4.3.2.10). Genes: hisF (A5893_08735, A0A179DFV5)
  5-[(5-phospho-1-deoxy-D-ribulos-1-ylimino)methylamino]-1-(5-phospho-beta-D-ribosyl)imidazole-4-carboxamide + L-glutamine = D-erythro-1-(imidazol-4-yl)glycerol 3-phosphate + 5-amino-1-(5-phospho-beta-D-ribosyl)imidazole-4-carboxamide + L-glutamate + H(+) [RHEA:24793]
Step 5 of 9: imidazole glycerol-phosphate synthase (EC 4.3.2.10); glutaminase (EC 3.5.1.2). Genes: hisH (A5893_08745, A0A179DF59)
  5-[(5-phospho-1-deoxy-D-ribulos-1-ylimino)methylamino]-1-(5-phospho-beta-D-ribosyl)imidazole-4-carboxamide + L-glutamine = D-erythro-1-(imidazol-4-yl)glycerol 3-phosphate + 5-amino-1-(5-phospho-beta-D-ribosyl)imidazole-4-carboxamide + L-glutamate + H(+) [RHEA:24793]
  L-glutamine + H2O = L-glutamate + NH4(+) [RHEA:15889]
Step 6 of 9: imidazoleglycerol-phosphate dehydratase (EC 4.2.1.19); histidinol-phosphatase (EC 3.1.3.15). Genes: hisB (A5893_08750, A0A179DFT1)
  D-erythro-1-(imidazol-4-yl)glycerol 3-phosphate = 3-(imidazol-4-yl)-2-oxopropyl phosphate + H2O [RHEA:11040]
  L-histidinol phosphate + H2O = L-histidinol + phosphate [RHEA:14465]
Step 7 of 9: histidinol-phosphate transaminase (EC 2.6.1.9). Genes: hisC (A5893_08755, A0A179DGT6)
  L-histidinol phosphate + 2-oxoglutarate = 3-(imidazol-4-yl)-2-oxopropyl phosphate + L-glutamate [RHEA:23744]
Step 9 of 9: histidinol dehydrogenase (EC 1.1.1.23). Genes: hisD (A5893_08760, A0A179DFI3)
  L-histidinol + 2 NAD(+) + H2O = L-histidine + 2 NADH + 3 H(+) [RHEA:20641]

Pathway: L-histidine biosynthesis (amino-acid biosynthesis) in Pedobacter psychrophilus.
